# Teichoic acid biosynthesis - Acidithiobacillus ferrooxidans ATCC 53993
KEGG pathway afe00552
Organism: Acidithiobacillus ferrooxidans ATCC 53993 (Prokaryotes > Bacteria > other Pseudomonadota > Acidithiobacillus)
The steps and any description are KEGG's general ones. This genome's genes are matched to them by orthology.
Class: Metabolism > Glycan biosynthesis and metabolism

Teichoic acids (TAs) are a class of cell surface glycopolymers found in the cell wall of Gram-positive bacteria. They are anionic polymers consisting of glycerol phosphate (GroP) or ribitol phosphate (RboP) repeat units linked by phosphodiester bonds. There are two types of teichoic acids: wall teichoic acid (WTA), which is attached to peptidoglycan by a disaccharide linkage unit, and lipoteichoic acid (LTA), which is attached to the plasma membrane by the Glc-DAG anchor. The repat units of both WTA and LTA may further be modified by glycosyl residues and/or D-alanine esters, generating structural variations.

## Reactions
* di-trans,poly-cis-Undecaprenyl diphosphate => di-trans,poly-cis-Undecaprenyl phosphate. di-trans,poly-cis-Undecaprenyl diphosphate + H2O <=> di-trans,poly-cis-Undecaprenyl phosphate + Orthophosphate (R05627, EC 3.6.1.27). Catalysed by undecaprenyl-diphosphatase: Lferr_0787.
* UDP-D-glucose + 1,2-Diacyl-sn-glycerol => alpha-Glc-DAG. UDP-D-glucose + 1,2-Diacyl-sn-glycerol <=> UDP + alpha-Glc-DAG (R12902, EC 2.4.1.337). Catalysed by 1,2-diacylglycerol 3-alpha-glucosyltransferase: Lferr_1143.
